Purine catabolism in Paenibacillus senegalensis JC66
Subsystem of AGORA2 Paenibacillus senegalensis JC66, a genome-scale metabolic model of Paenibacillus senegalensis JC66, version 2.01. It holds 9 reactions and 9 genes.
Reactions are grouped by the subsystem they have in other AGORA2 strains.

1. 5aizc decarboxylase, EC 4.1.1.21
   5-amino-1-(5-phospho-D-ribosyl)imidazole-4-carboxylate + proton -> 5-amino-1-(5-phospho-D-ribosyl)imidazole + Carbon dioxide  (cytoplasm)
   Genes: (PSHG_RS10725 and PSHG_RS10730) or PSHG_RS10725 or PSHG_RS10730

2. adenosine hydrolase, EC 3.2.2.8
   Adenosine + Water -> Adenine + D-ribose  (cytoplasm)
   Genes: PSHG_RS10050

3. Purine-Nucleoside Phosphorylase (Deoxyadenosine), EC 2.4.2.1
   2-deoxyadenosine + hydrogenphosphate <-> 2-Deoxy-D-ribose 1-phosphate + Adenine  (cytoplasm)
   Genes: PSHG_RS14475 or PSHG_RS14480

4. Purine-Nucleoside Phosphorylase (Deoxyguanosine), EC 2.4.2.1, 2.4.2.4
   Deoxyguanosine + hydrogenphosphate <-> 2-Deoxy-D-ribose 1-phosphate + Guanine  (cytoplasm)
   Genes: PSHG_RS14475 or PSHG_RS14480

5. Purine-Nucleoside Phosphorylase (Deoxyinosine), EC 2.4.2.1, 2.4.2.4
   Deoxyinosine + hydrogenphosphate <-> 2-Deoxy-D-ribose 1-phosphate + Hypoxanthine  (cytoplasm)
   Genes: PSHG_RS14480 or PSHG_RS14475

6. Purine-Nucleoside Phosphorylase (Inosine), EC 2.4.2.1, 2.4.2.15
   Inosine + hydrogenphosphate <-> Hypoxanthine + alpha-D-Ribose 1-phosphate  (cytoplasm)
   Genes: PSHG_RS14480 or PSHG_RS14475

7. Purine-Nucleoside Phosphorylase (Guanosine), EC 2.4.2.1, 2.4.2.15
   Guanosine + hydrogenphosphate <-> Guanine + alpha-D-Ribose 1-phosphate  (cytoplasm)
   Genes: PSHG_RS14480 or PSHG_RS14475

8. 5-Nucleotidase (IMP), EC 3.1.3.5, 3.1.3.99
   Water + IMP -> Inosine + hydrogenphosphate  (cytoplasm)
   Genes: PSHG_RS20125 or PSHG_RS22415

9. xanthine phosphoribosyltransferase, EC 2.4.2.22, 2.4.2.8
   5-Phospho-alpha-D-ribose 1-diphosphate + Xanthine -> Diphosphate + Xanthosine 5-phosphate  (cytoplasm)
   Genes: PSHG_RS24760 or PSHG_RS16305

Genes: PSHG_RS10725, PSHG_RS10730, PSHG_RS10050, PSHG_RS20125, PSHG_RS22415, PSHG_RS14475, PSHG_RS14480, PSHG_RS24760, PSHG_RS16305